Methane metabolism - Lentisphaera profundi
KEGG pathway lpro00680
Organism: Lentisphaera profundi (Prokaryotes > Bacteria > Lentisphaerota > Lentisphaera)
Genes are placed on KEGG's reference pathway by orthology. The organism may not use every step.
Class: Metabolism > Energy metabolism

Methane is metabolized principally by methanotrophs and methanogens in the global carbon cycle. Methanotrophs consume methane as the only source of carbon, while methanogens produce methane as a metabolic byproduct. Methylotrophs, which are microorganisms that can obtain energy for growth by oxidizing one-carbon compounds, such as methanol and methane, are situated between methanotrophs and methanogens. Methanogens can obtain energy for growth by converting a limited number of substrates to methane under anaerobic conditions. Three types of methanogenic pathways are known: CO2 to methane, methanol to methane, and acetate to methane. Methanogens use 2-mercaptoethanesulfonate (CoM; coenzyme M) as the terminal methyl carrier in methanogenesis and have four enzymes for CoM biosynthesis. Coenzyme B-Coenzyme M heterodisulfide reductase (Hdr), requiring for the final reaction steps of methanogenic pathway, is divided into two types: cytoplasmic HdrABC in most methanogens and membrane-bound HdrED in Methanosarcina species. In methanotrophs and methyltrophs methane is oxidized to form formaldehyde, which is at the diverging point for further oxidation to CO2 for energy source and assimilation for biosynthesis. There are three pathways that convert formaldehyde to C2 or C3 compounds: serine pathway, ribulose monophosphate pathway, and xylulose monophosphate pathway. The first two pathways are found in prokaryotes and the third is found in yeast. As a special case of methylotrophs, various amines can be used as carbon sources in trimethylamine metabolism.

Serine biosynthesis, glycerate-3P => serine (module M00020, complete in this genome)
(1) 3-Phospho-D-glycerate => 3-Phosphonooxypyruvate. 3-Phospho-D-glycerate + NAD+ <=> 3-Phosphonooxypyruvate + NADH + H+ (R01513, EC 1.1.1.95). Catalysed by D-3-phosphoglycerate dehydrogenase / 2-oxoglutarate reductase: PQO03_00225.
(2) 3-Phosphonooxypyruvate => O-Phospho-L-serine. O-Phospho-L-serine + 2-Oxoglutarate <=> 3-Phosphonooxypyruvate + L-Glutamate (R04173, EC 2.6.1.52). Catalysed by phosphoserine aminotransferase: PQO03_04080.
(3) O-Phospho-L-serine => L-Serine. O-Phospho-L-serine + H2O <=> L-Serine + Orthophosphate (R00582, EC 3.1.3.3). Catalysed by phosphoserine phosphatase: serB (PQO03_03890).

Formaldehyde assimilation, serine pathway (module M00346, partly present)
(1) Glycine => L-Serine. 5,10-Methylenetetrahydrofolate + Glycine + H2O <=> Tetrahydrofolate + L-Serine (R00945, EC 2.1.2.1). Catalysed by glycine hydroxymethyltransferase: PQO03_19085.
(2) L-Serine => Hydroxypyruvate. Reaction R00588. No gene is listed for this step.
(3) Hydroxypyruvate => D-Glycerate. D-Glycerate + NAD+ <=> Hydroxypyruvate + NADH + H+ (R01388, EC 1.1.1.29). Catalysed by glycerate dehydrogenase: PQO03_06305.
(4) D-Glycerate => 2-Phospho-D-glycerate. Reaction R08572. No gene is listed for this step.
(5) 2-Phospho-D-glycerate <=> Phosphoenolpyruvate. 2-Phospho-D-glycerate <=> Phosphoenolpyruvate + H2O (R00658, EC 4.2.1.11). Catalysed by enolase 1/2/3: eno (PQO03_19785).
(6) Phosphoenolpyruvate => Oxaloacetate. Orthophosphate + Oxaloacetate <=> H2O + Phosphoenolpyruvate + CO2 (R00345, EC 4.1.1.31). Catalysed by phosphoenolpyruvate carboxylase: ppc (PQO03_04665).
(7) Oxaloacetate => (S)-Malate. (S)-Malate + NAD+ <=> Oxaloacetate + NADH + H+ (R00342, EC 1.1.1.37). Catalysed by malate dehydrogenase: PQO03_19150.
(8) (S)-Malate => L-Malyl-CoA. Reaction R01256. No gene is listed for this step.
(9) L-Malyl-CoA => Glyoxylate. Reaction R00473. No gene is listed for this step.
(10) Glyoxylate => Glycine. Reaction R00588. No gene is listed for this step.

Further reactions
Acetate <=> Acetyl-CoA. ATP + Acetate + CoA <=> AMP + Diphosphate + Acetyl-CoA (R00235, EC 6.2.1.1). Catalysed by acetyl-CoA synthetase: acs (PQO03_02665).
(2R)-3-Sulfolactate => 3-Sulfopyruvate. (2R)-3-Sulfolactate + NAD+ <=> 3-Sulfopyruvate + NADH + H+ (R07136, EC 1.1.1.37). Catalysed by malate dehydrogenase: PQO03_19150.
Glycerone phosphate <=> D-Fructose 1,6-bisphosphate. D-Fructose 1,6-bisphosphate <=> Glycerone phosphate + D-Glyceraldehyde 3-phosphate (R01068, EC 4.1.2.13). Catalysed by fructose-bisphosphate aldolase, class II: fbaA (PQO03_07910).
L-Serine => 5,10-Methylenetetrahydromethanopterin. L-Serine + 5,6,7,8-Tetrahydromethanopterin <=> 5,10-Methylenetetrahydromethanopterin + Glycine + H2O (R09099, EC 2.1.2.1). Catalysed by glycine hydroxymethyltransferase: PQO03_19085.
2-Phospho-D-glycerate <=> 3-Phospho-D-glycerate (R01518, EC 5.4.2.12). Catalysed by 2,3-bisphosphoglycerate-independent phosphoglycerate mutase: gpmI (PQO03_00030).
S-(Hydroxymethyl)glutathione => S-Formylglutathione. S-(Hydroxymethyl)glutathione + NAD+ <=> S-Formylglutathione + NADH + H+ (R06983, EC 1.1.1.284). Catalysed by S-(hydroxymethyl)glutathione dehydrogenase / alcohol dehydrogenase: PQO03_03125.
S-Formylglutathione => Formate. S-Formylglutathione + H2O <=> Formate + Glutathione (R00527, EC 3.1.2.12). Catalysed by S-formylglutathione hydrolase: fghA (PQO03_03120).

Compounds on the reference map, across all species
CO2; Pyruvate; Acetyl-CoA; Acetate; Oxaloacetate; Glycine; Glyoxylate; Formate; L-Serine; Formaldehyde; Phosphoenolpyruvate; L-Tyrosine; D-Fructose 6-phosphate; Tetrahydrofolate; Glycerone phosphate; D-Glyceraldehyde 3-phosphate; Methanol; 5,10-Methylenetetrahydrofolate; (S)-Malate; Hydroxypyruvate; Glycerone; 3-Phospho-D-glycerate; D-Ribulose 5-phosphate; Methylamine; Acetyl phosphate; D-Xylulose 5-phosphate; CO; D-Glycerate; 2-Oxoadipate; D-Fructose 1,6-bisphosphate; Tyramine; Dimethylamine; Trimethylamine; Sulfoacetaldehyde; 2-Phospho-D-glycerate; Methanofuran; Coenzyme F420; Formylmethanofuran; O-Phospho-L-serine; S-Formylglutathione; N-Methyl-L-glutamate; Reduced coenzyme F420; Trimethylamine N-oxide; 5,6,7,8-Tetrahydromethanopterin; 5-Formyl-5,6,7,8-tetrahydromethanopterin; Methane; 3-Phosphonooxypyruvate; Coenzyme M; 2-(Methylthio)ethanesulfonate; 5,10-Methenyltetrahydromethanopterin; L-Malyl-CoA; 5,10-Methylenetetrahydromethanopterin; 5-Methyl-5,6,7,8-tetrahydromethanopterin; Coenzyme B; 5-Amino-6-(1-D-ribitylamino)uracil; Coenzyme M 7-mercaptoheptanoylthreonine-phosphate heterodisulfide; 3-Sulfopyruvate; D-arabino-Hex-3-ulose 6-phosphate; (2R)-O-Phospho-3-sulfolactate; (2R)-3-Sulfolactate; S-(Hydroxymethyl)glutathione; (R)-(Homo)2-citrate; 2-Oxopimelate; 2-Oxosuberate; 7-Oxoheptanoic acid; 7-Mercaptoheptanoic acid; 7-Mercaptoheptanoylthreonine; (-)-threo-Iso(homo)2-citrate; (R)-(Homo)3-citrate; (-)-threo-Iso(homo)3-citrate; 5-Methyl-H4SPT; Tetrahydrosarcinapterin; Coenzyme F420-3; Coenzyme F420-1; Coenzyme F420-0; 7,8-Didemethyl-8-hydroxy-5-deazariboflavin; (2S)-Lactyl-2-diphospho-5'-guanosine; (2S)-2-Phospholactate; cis-(Homo)2-aconitate; cis-(Homo)3-aconitate; gamma-Glutamyltyramine; (5-Formylfuran-3-yl)methyl phosphate; [5-(Aminomethyl)furan-3-yl]methyl phosphate; [5-(Aminomethyl)furan-3-yl]methyl diphosphate; (4-{4-[2-(gamma-L-Glutamylamino)ethyl]phenoxymethyl}furan-2-yl)methanamine; 5-Amino-5-(4-hydroxybenzyl)-6-(D-ribitylimino)-5,6-dihydrouracil; Dehydro coenzyme F420-0; Enolpyruvoyl-2-diphospho-5'-guanosine

Modules complete in this genome
Serine biosynthesis, glycerate-3P => serine (M00020)

Related pathways
Glycolysis / Gluconeogenesis; Pentose phosphate pathway; Glycine, serine and threonine metabolism; Lysine biosynthesis; Glyoxylate and dicarboxylate metabolism; Other carbon fixation pathways; Riboflavin metabolism; Folate biosynthesis; Nitrogen metabolism; Sulfur metabolism
